Cyanoamino acid metabolism - Microbacterium wangruii
KEGG pathway mwn00460
Organism: Microbacterium wangruii (Prokaryotes > Bacteria > Actinomycetota > Microbacterium)
Genes are placed on KEGG's reference pathway by orthology. The organism may not use every step.
Only part of this genome's gene assignments is listed here.
Class: Metabolism > Metabolism of other amino acids

[Reactions]
  Glycine <=> L-Serine. 5,10-Methylenetetrahydrofolate + Glycine + H2O <=> Tetrahydrofolate + L-Serine (R00945, EC 2.1.2.1). Catalysed by glycine hydroxymethyltransferase: glyA (QNO26_12040).
